One subsystem of EMBL GEMs Paenibacillus wynnii DSM 18334, a genome-scale metabolic model of Paenibacillus wynnii DSM 18334: 19 reactions and 31 genes.
The model file names no subsystems; reactions are grouped by the subsystem or pathway that their identifiers have in BiGG, VMH, KEGG or MetaCyc, so a group may be only a fragment of its pathway.

reaction | equation | compartment | EC | gene rule | PMID
Alcohol dehydrogenase (ethanol, NADP) | Ethanol + Nicotinamide adenine dinucleotide phosphate <=> Acetaldehyde + H+ + Nicotinamide adenine dinucleotide phosphate - reduced | cytosol | 1.1.1.1, 1.1.1.184, 1.1.1.2 | WP_036655540.1 or WP_036658017.1 | -
Enolase | D-Glycerate 2-phosphate <=> H2O + Phosphoenolpyruvate | cytosol | 4.2.1.11 | WP_036651288.1 | -
Pyruvate kinase | ADP + H+ + Phosphoenolpyruvate => ATP + Pyruvate | cytosol | 2.7.1.40 | WP_036653956.1 or WP_036655284.1 or WP_084146755.1 | -
L-lactate dehydrogenase | L-Lactate + Nicotinamide adenine dinucleotide <=> H+ + Nicotinamide adenine dinucleotide - reduced + Pyruvate | cytosol | 1.1.1.27 | WP_036655814.1 | -
Pyruvate dehydrogenase | Coenzyme A + Nicotinamide adenine dinucleotide + Pyruvate => Acetyl-CoA + CO2 + Nicotinamide adenine dinucleotide - reduced | cytosol | 2.3.1.12 | (WP_036656014.1 and WP_036656017.1 and WP_036656021.1) or (WP_036656014.1 and WP_036656017.1 and WP_036656021.1 and WP_036656023.1) | -
Phosphoenolpyruvate synthase | ATP + H2O + Pyruvate => AMP + 2 H+ + Phosphoenolpyruvate + Phosphate | cytosol | 2.7.9.2 | WP_084146673.1 | -
Glycine-cleavage complex | Nicotinamide adenine dinucleotide + Dihydrolipolprotein => H+ + Nicotinamide adenine dinucleotide - reduced + Lipoylprotein | cytosol | 1.8.1.4 | WP_036656014.1 | -
Hexokinase (D-glucose:ATP) | ATP + D-Glucose => ADP + D-Glucose 6-phosphate + H+ | cytosol | 2.7.1.2 | WP_036651332.1 or WP_036655765.1 or WP_084146570.1 | -
Glucose-6-phosphate isomerase | D-Glucose 6-phosphate <=> D-Fructose 6-phosphate | cytosol | 5.3.1.9 | WP_036649531.1 | -
Phosphofructokinase | ATP + D-Fructose 6-phosphate => ADP + D-Fructose 1,6-bisphosphate + H+ | cytosol | 2.7.1.11 | WP_036654339.1 | -
Fructose-bisphosphate aldolase | D-Fructose 1,6-bisphosphate <=> Dihydroxyacetone phosphate + Glyceraldehyde 3-phosphate | cytosol | 4.1.2.13 | WP_036651415.1 | -
Triose-phosphate isomerase | Dihydroxyacetone phosphate <=> Glyceraldehyde 3-phosphate | cytosol | 5.3.1.1 | WP_036651292.1 | -
Glyceraldehyde-3-phosphate dehydrogenase | Glyceraldehyde 3-phosphate + Nicotinamide adenine dinucleotide + Phosphate <=> 3-Phospho-D-glyceroyl phosphate + H+ + Nicotinamide adenine dinucleotide - reduced | cytosol | 1.2.1.59 | WP_036651297.1 | -
Phosphoglycerate mutase | D-Glycerate 2-phosphate <=> 3-Phospho-D-glycerate | cytosol | 5.4.2.12 | WP_036647391.1 or WP_036655056.1 | -
1,4-alpha-glucan branching enzyme (glycogen -> bglycogen) | Glycogen => Branching glycogen | cytosol | 2.4.1.18 | WP_036649670.1 or WP_036655909.1 | -
Glycogen debranching enzyme (bglycogen -> glycogen) | Branching glycogen => Glycogen | cytosol | 2.4.1.18 | - | -
Glycogen phosphorylase | Glycogen + Phosphate => D-Glucose 1-phosphate | cytosol | - | WP_036650157.1 or WP_036650492.1 or WP_036655909.1 | -
Glucose-1-phosphate adenylyltransferase | ATP + D-Glucose 1-phosphate + H+ => ADPglucose + Diphosphate | cytosol | 2.7.7.27 | WP_036650494.1 or WP_036650495.1 or WP_036652774.1 | -
Glycogen synthase (ADPGlc) | ADPglucose => ADP + Glycogen + H+ | cytosol | 2.4.1.21 | WP_036655906.1 or WP_036657105.1 | -

Subsystem: Glycolysis / Gluconeogenesis